Taurine and hypotaurine metabolism - Mariprofundus aestuarium
KEGG pathway maes00430
Organism: Mariprofundus aestuarium (Prokaryotes > Bacteria > other Pseudomonadota > Mariprofundus)
Derived from the reference map by orthology, which does not show that the pathway is active here.
Class: Metabolism > Metabolism of other amino acids

Phosphate acetyltransferase-acetate kinase pathway, acetyl-CoA => acetate (module M00579, complete in this genome):
Step 1: Acetyl-CoA <=> Acetyl phosphate. Acetyl-CoA + Orthophosphate <=> CoA + Acetyl phosphate (R00230, EC 2.3.1.8). Catalysed by phosphate acetyltransferase: Ga0123461_0632.
Step 2: Acetyl phosphate <=> Acetate. ATP + Acetate <=> ADP + Acetyl phosphate (R00315, EC 2.7.2.1). Catalysed by acetate kinase: Ga0123461_0631.

Further reactions:
  L-Glutamate => 2-Oxoglutarate. L-Glutamate + NAD+ + H2O <=> 2-Oxoglutarate + Ammonia + NADH + H+ (R00243, EC 1.4.1.2). Catalysed by glutamate dehydrogenase: Ga0123461_0314.
  Taurine => 5-L-Glutamyl-taurine. (5-L-Glutamyl)-peptide + Taurine <=> Peptide + 5-L-Glutamyl-taurine (R01687, EC 2.3.2.2). Catalysed by gamma-glutamyltranspeptidase / glutathione hydrolase: Ga0123461_1795, Ga0123461_2360.
  L-Alanine <=> Pyruvate. L-Alanine + NAD+ + H2O <=> Pyruvate + Ammonia + NADH + H+ (R00396, EC 1.4.1.1). Catalysed by alanine dehydrogenase: Ga0123461_1453.

Modules complete in this genome:
  Phosphate acetyltransferase-acetate kinase pathway, acetyl-CoA => acetate (M00579)
